steviol biosynthesis

Organism: Ricinus communis
Source: CastorbeanCyc enzyme list, placed on PMN pathways by enzyme name (computationally predicted pathway/genome database)

Identifier: PWY-7070
Pathway class: Diterpenoid Biosynthesis
Linked pathways: steviol -> steviol glucoside biosynthesis (rebaudioside A biosynthesis); ent-kaur-16-en-19-oate -> GA12 biosynthesis
Expected taxonomic range: Spermatophyta
Expected taxonomic range: Spermatophyta
References: PMID 19000919, 19131254, 18329674, 8806729, 14561506, 17397883

Summary (from the reference record of this pathway):
The diterpenoid steviol is the aglycone precursor of the sweet principles in Stevia rebaudiana representing the entry compound to the steviol glucoside biosynthesis. Steviol has been reported to show promise as cancer preventive agent in various in vitro anticancer tests [PMID 19131254], offer therapeuthic benefits through anti-inflammatory and immunomodulatory actions [PMID 19000919] and is involved in the regulation of plant growth processes [PMID 18329674] but is generally considered less efficient than the corresponding glucosides (see steviol glucoside biosynthesis (rebaudioside A biosynthesis)). The steviol biosynthesis shares at least four steps with the biosynthesis of the diterpenoid plant hormone gibberellin A12 (see GA12 biosynthesis). Therefore, the C-13 hydroxylation of ent-kaur-16-en-19-oate is not only the first committed step towards the formation of the various steviol glucosides by a number of glucosyltransferases but also an important divergence point away from the gibberellin biosynthesis. There has been some controversy with regard to the characterization of the ent-kaurenoic acid 13-hydroxylase. The enzyme was reported to have been purified to homogeneity from the stroma of Stevia rebaudiana and shown to catalyze the formation of steviol from ent-kaurenoic acid [PMID 8806729]. However, other authors, e.g. [PMID 14561506] [PMID 17397883] have argued that the nature of the reported enzyme is inconsistent with other oxidases in the pathway with regard to cell localization and that the reported N-terminal sequence used in other laboratories failed in cloning the gene or gene fragments. Instead a patent was filed from the above mentioned authors (Brandle, J., Richman, A.) that reported various genes with kaurenoic acid 13-hydroxylase activity. More research is needed to clarify the question whether or not one and/or the other of the reported genes and enzymes represent the kaurenoic acid 13-hydroxylase in question.

Steps:
1. H+ + ent-kaurene + dioxygen + NADPH => H2O + NADP+ + ent-kaurenol (EC 1.14.13.78; 1.14.13.78-RXN)
   enzyme: ent-kaur-16-ene oxidase, encoded by 30170.T000354
2. ent-kaurenol + NADPH + H+ + dioxygen => ent-kaurenal + NADP+ + 2 H2O (EC 1.14.13.78; RXN-5242)
   enzyme: ent-kaurenol 19-dehydrogenase, encoded by 30170.T000354
3. ent-kaurenal + NADPH + dioxygen => ent-kaur-16-en-19-oate + NADP+ + H2O (EC 1.14.13.78; RXN-7580)
   enzyme: ent-kaurenal 19-hydroxylase, encoded by 30170.T000354
4. ent-kaur-16-en-19-oate + a reduced [NADPH-hemoprotein reductase] + dioxygen => steviol + an oxidized [NADPH-hemoprotein reductase] + H2O (EC 1.14.14.M48; RXN-13510)
   no enzyme is linked to this step in the database

Genes (1): 30170.T000354
